# Carbon fixation pathways in prokaryotes - Helicobacter enhydrae
KEGG pathway het00720
Organism: Helicobacter enhydrae (Prokaryotes > Bacteria > Campylobacterota > Helicobacter)
Derived from the reference map by orthology, which does not show that the pathway is active here.
Class: Metabolism > Energy metabolism

Phosphate acetyltransferase-acetate kinase pathway, acetyl-CoA => acetate (module M00579, complete in this genome)
Step 1: Acetyl-CoA <=> Acetyl phosphate. Acetyl-CoA + Orthophosphate <=> CoA + Acetyl phosphate (R00230, EC 2.3.1.8). Catalysed by phosphate acetyltransferase: BBW65_02385.
Step 2: Acetyl phosphate <=> Acetate. ATP + Acetate <=> ADP + Acetyl phosphate (R00315, EC 2.7.2.1). Catalysed by acetate kinase: BBW65_02380.

Incomplete reductive citrate cycle, acetyl-CoA => oxoglutarate (module M00620, partly present)
Step 1: Acetyl-CoA => Pyruvate. 2 Reduced ferredoxin + Acetyl-CoA + CO2 + 2 H+ <=> 2 Oxidized ferredoxin + Pyruvate + CoA (R01196, EC 1.2.7.1, 1.2.7.11). Catalysed by pyruvate ferredoxin oxidoreductase alpha subunit: BBW65_00545; pyruvate ferredoxin oxidoreductase beta subunit: BBW65_00550; pyruvate ferredoxin oxidoreductase delta subunit: porD (BBW65_00540); pyruvate ferredoxin oxidoreductase gamma subunit: porC (BBW65_00535); 2-oxoglutarate/2-oxoacid ferredoxin oxidoreductase subunit alpha: BBW65_02565; 2-oxoglutarate/2-oxoacid ferredoxin oxidoreductase subunit beta: BBW65_02560.
Step 2: Pyruvate => Oxaloacetate. ATP + Pyruvate + HCO3- <=> ADP + Orthophosphate + Oxaloacetate (R00344, EC 6.4.1.1). Catalysed by pyruvate carboxylase subunit A: BBW65_01990; pyruvate carboxylase subunit B: BBW65_07220.
Step 3: Oxaloacetate => (S)-Malate. Reaction R00342. No gene is listed for this step.
Step 4: (S)-Malate <=> Fumarate. (S)-Malate <=> Fumarate + H2O (R01082, EC 4.2.1.2). Catalysed by fumarate hydratase subunit alpha: BBW65_04655; fumarate hydratase subunit beta: BBW65_04660.
Step 5: Fumarate <=> Succinate. Reaction R10660. No gene is listed for this step.
Step 6: Succinate => Succinyl-CoA. Reaction R00405. No gene is listed for this step.
Step 7: Succinyl-CoA => 2-Oxoglutarate. 2 Reduced ferredoxin + Succinyl-CoA + CO2 + 2 H+ <=> 2 Oxidized ferredoxin + 2-Oxoglutarate + CoA (R01197, EC 1.2.7.11, 1.2.7.3). Catalysed by 2-oxoglutarate/2-oxoacid ferredoxin oxidoreductase subunit alpha: BBW65_02565; 2-oxoglutarate/2-oxoacid ferredoxin oxidoreductase subunit beta: BBW65_02560; 2-oxoglutarate ferredoxin oxidoreductase subunit delta: oorD (BBW65_02570); 2-oxoglutarate ferredoxin oxidoreductase subunit gamma: oorC (BBW65_02555).

Further reactions
- Acetyl-CoA => Malonyl-CoA. ATP + Acetyl-CoA + HCO3- <=> ADP + Orthophosphate + Malonyl-CoA (R00742, EC 6.4.1.2). Catalysed by acetyl-CoA carboxylase, biotin carboxylase subunit: BBW65_06945; acetyl-CoA carboxylase carboxyl transferase subunit alpha: BBW65_07175; acetyl-CoA carboxylase carboxyl transferase subunit beta: BBW65_05500; acetyl-CoA carboxylase biotin carboxyl carrier protein: BBW65_06940.
- Succinate <=> Fumarate. Quinone + Succinate <=> Hydroquinone + Fumarate (R02164, EC 1.3.5.1). Catalysed by succinate dehydrogenase flavoprotein subunit: BBW65_00665; succinate dehydrogenase iron-sulfur subunit: frdB (BBW65_00670); succinate dehydrogenase subunit C: BBW65_00660.
- Acetyl-CoA => Pyruvate. Pyruvate + CoA + Oxidized flavodoxin <=> Acetyl-CoA + CO2 + Reduced flavodoxin (R10866, EC 1.2.8.1). Catalysed by pyruvate synthase (flavodoxin) subunit C: porC; pyruvate synthase (flavodoxin) subunit D: porD.
- Pyruvate => Phosphoenolpyruvate. ATP + Pyruvate + H2O <=> AMP + Phosphoenolpyruvate + Orthophosphate (R00199, EC 2.7.9.2). Catalysed by pyruvate, water dikinase: BBW65_06095.
- 10-Formyltetrahydrofolate => 5,10-Methenyltetrahydrofolate. 5,10-Methenyltetrahydrofolate + H2O <=> 10-Formyltetrahydrofolate + H+ (R01655, EC 3.5.4.9). Catalysed by methylenetetrahydrofolate dehydrogenase (NADP+) / methenyltetrahydrofolate cyclohydrolase: BBW65_00780.
- 5,10-Methenyltetrahydrofolate => 5,10-Methylenetetrahydrofolate. 5,10-Methylenetetrahydrofolate + NADP+ <=> 5,10-Methenyltetrahydrofolate + NADPH (R01220, EC 1.5.1.5). Catalysed by methylenetetrahydrofolate dehydrogenase (NADP+) / methenyltetrahydrofolate cyclohydrolase: BBW65_00780.

Modules complete in this genome
- Phosphate acetyltransferase-acetate kinase pathway, acetyl-CoA => acetate (M00579)
